A KEGG organism pathway
Organism: Halohasta litchfieldiae (Prokaryotes > Archaea > Methanobacteriota > Halohasta)
Projected from a reference pathway through KEGG orthologs, so not all of it need apply to this organism.
Only part of this genome's gene assignments is listed here.

## Genes
- halTADL_0803: arsenite-transporting ATPase [K01551; EC 7.3.2.7, 7.3.-.-]
- halTADL_1639: arsenite-transporting ATPase [K01551; EC 7.3.2.7, 7.3.-.-]
- halTADL_2202: signal recognition particle subunit FFH/SRP54 (srp54) [K03106; EC 3.6.5.4]
- halTADL_0877: signal peptidase [K13280; EC 3.4.21.89]
- halTADL_1313: signal peptidase [K13280; EC 3.4.21.89]
- halTADL_1923: signal peptidase [K13280; EC 3.4.21.89]

This pathway is Protein export - Halohasta litchfieldiae.
KEGG pathway hae03060
Class: Genetic Information Processing > Folding, sorting and degradation

The protein export is the active transport of proteins from the cytoplasm to the exterior of the cell, or to the periplasmic compartment in Gram-negative bacteria. The sec dependent pathway is the general protein export system that transports newly synthesized proteins into or across the cell membrane. The translocation channel is formed from a conserved trimeric membrane protein complex, called the Sec61/SecY complex. The twin-arginine translocation (Tat) pathway is another protein transport system that transports folded proteins in bacteria, archaea, and chloroplasts. Many Tat systems comprise three functionally different membrane proteins, TatA, TatB, and TatC, but TatA and TatE seem to have overlapping functions, with TatA having by far the more important role.
